L-threonine degradation via oxydo-reductase pathway in Thermoanaerobacter siderophilus SR4

Class: Amino-acid degradation. Proteins placed by automatic annotation (unreviewed entries).

Sub-pathway: glycine from L-threonine
Step 1 of 2: L-threonine 3-dehydrogenase (EC 1.1.1.103). Genes: tdh (ThesiDRAFT1_0866, I8QXW3)
  L-threonine + NAD(+) = (2S)-2-amino-3-oxobutanoate + NADH + H(+) [RHEA:13161]
